# Biosynthesis of enediyne antibiotics - Streptomyces explomaris
KEGG pathway sexp01059
Organism: Streptomyces explomaris (Prokaryotes > Bacteria > Actinomycetota > Streptomyces)
Projected from a reference pathway through KEGG orthologs, so not all of it need apply to this organism.
Only part of this genome's gene assignments is listed here.
Class: Metabolism > Metabolism of terpenoids and polyketides

Reactions:
- Calicheamicin T0 <=> 4-Deoxy-4-thio-alpha-D-digitoxosyl-calicheamicin T0. dTDP-4-deoxy-4-thio-alpha-D-digitoxose + Calicheamicin T0 <=> dTDP + 4-Deoxy-4-thio-alpha-D-digitoxosyl-calicheamicin T0 (R11418, EC 2.4.1.-). Catalysed by calicheamicin 4-deoxy-4-thio-alpha-D-digitoxosyltransferase: SLV14_000467.

Other genes on the map:
- SLV14_007056: epoxide hydrolase 1 [K21159]
